# Fatty Acid Oxidation (SMP0373482)

Organism: Campylobacter upsaliensis JV21
Category: Metabolite Pathway / Metabolic
Propagated by homology from SMP0000781

## Proteins
Uncharacterized protein; Acetyl-CoA acetyltransferase; Pyridoxine 5'-phosphate synthase

## Genes in the diagram
HMPREF9400_1672, atoB, HMPREF9400_0104, pdxJ

## Compounds and other labels in the diagram
(3S)-3-hydroxyacyl-CoA ; a 2,3,4- saturated fatty acid; a 2,3,4-saturated fatty acyl CoA ; a 3-oxoacyl-CoA ; Acetyl-CoA; Adenosine monophosphate; Adenosine triphosphate; an oxidized electron-transfer flavoprotein ; a trans-2-enoyl-CoA ; Coenzyme A; Hydrogen Ion; NAD; NADH; pyridoxine 5'-phosphate synthase; Pyrophosphate; Reduced electron-transfer flavoprotein; Water

## Summary
Fatty acid oxidation is also known as beta-oxidation. The fatty acid oxidation pathway converts fatty acids into acetyl-CoA under both anaerobic and aerobic conditions. Enzymes in this pathway can process short and long chain fatty acids, both starting the conversion of acyl-CoA to enoyl-CoA. The pathway continues in a cycle, each turn removing two carbon atoms from the input acyl-CoA to produce acetyl-CoA and NADH. Fatty acids are an important source of energy because they can be reduced due to their anhydrous properties. In addition, fatty acid oxidation yields more energy when compared to carbohydrates.